Biosynthesis of various plant secondary metabolites - Dyella japonica
KEGG pathway dja00999
Organism: Dyella japonica (Prokaryotes > Bacteria > other Gammaproteobacteria > Dyella)
Genes are placed on KEGG's reference pathway by orthology. The organism may not use every step.
Class: Metabolism > Biosynthesis of other secondary metabolites

Reactions:
- L-Methionine => S-Adenosyl-L-methionine. Orthophosphate + Diphosphate + S-Adenosyl-L-methionine <=> ATP + L-Methionine + H2O (R00177, EC 2.5.1.6). Catalysed by S-adenosylmethionine synthetase: HY57_06205.
- cis-beta-D-Glucosyl-2-hydroxycinnamate => cis-2-Hydroxycinnamate. cis-beta-D-Glucosyl-2-hydroxycinnamate + H2O <=> cis-2-Hydroxycinnamate + D-Glucose (R04998, EC 3.2.1.21). Catalysed by beta-glucosidase: HY57_04580, HY57_04750, HY57_12995; beta-glucosidase: HY57_02495.
- 3-Dehydroshikimate => 3,5-Dehydroshikimate. 3-Dehydroshikimate + NADP+ <=> 3,5-Dehydroshikimate + NADPH + H+ (R12885, EC 1.1.1.25). Catalysed by shikimate dehydrogenase: HY57_03520.
